Biotin biosynthesis in Bremerella cremea

Class: Cofactor biosynthesis. Proteins placed by automatic annotation (unreviewed entries).

Sub-pathway: 7,8-diaminononanoate from 8-amino-7-oxononanoate (SAM route)
Step 1 of 1: adenosylmethionine--8-amino-7-oxononanoate transaminase (EC 2.6.1.62). Genes: bioA (DTL42_11825, A0A368KTF0)
  (8S)-8-amino-7-oxononanoate + S-adenosyl-L-methionine = S-adenosyl-4-methylsulfanyl-2-oxobutanoate + (7R,8S)-7,8-diammoniononanoate [RHEA:16861]

Sub-pathway: biotin from 7,8-diaminononanoate
Step 1 of 2: dethiobiotin synthase (EC 6.3.3.3). Genes: bioD (DTL42_08305, A0A368KT53)
  (7R,8S)-7,8-diammoniononanoate + CO2 + ATP = (4R,5S)-dethiobiotin + ADP + phosphate + 3 H(+) [RHEA:15805]
  (7R,8S)-8-amino-7-(carboxyamino)nonanoate + ATP = (4R,5S)-dethiobiotin + ADP + phosphate + H(+) [RHEA:63684]
Step 2 of 2: biotin synthase (EC 2.8.1.6). Genes: bioB (DTL42_20000, A0A368KNV6)
  (4R,5S)-dethiobiotin + (sulfur carrier)-SH + 2 reduced [2Fe-2S]-[ferredoxin] + 2 S-adenosyl-L-methionine = (sulfur carrier)-H + biotin + 2 5'-deoxyadenosine + 2 L-methionine + 2 oxidized [2Fe-2S]-[ferredoxin] [RHEA:22060]

Not placed at a step:
Member: 8-amino-7-oxononanoate synthase (EC 2.3.1.47). Genes: bioF (DTL42_00285, A0A368KXX4)
  6-carboxyhexanoyl-[ACP] + L-alanine + H(+) = (8S)-8-amino-7-oxononanoate + holo-[ACP] + CO2 [RHEA:42288]
